2792979.8 (emmamglass/bacterialvaginosis_interactions): Glycerophospholipid metabolism
Organism: Gardnerella swidsinskii
8 reactions and 7 genes.
The model file names no subsystems; reactions are grouped by the subsystem or pathway that their identifiers have in BiGG, VMH, KEGG or MetaCyc, so a group may be only a fragment of its pathway.
Identifiers like xph:XppCFBP6546_13635 are KEGG genes, often of other species, which seem to stand in for this genome's matching genes.

- 2 Phosphatidylglycerol ⇌ Glycerol + Cardiolipin in the cytosol. cardiolipin synthase (EC 2.7.8.-), encoded by xph:XppCFBP6546_13635.
- CDP-diacylglycerol + Phosphatidylglycerol ⇌ Cardiolipin + CMP + H+ in the cytosol. Cdp-Diacylglycerol:Phosphatidylglycerol 3-Phosphatidyltransferase (EC 2.7.8.-), encoded by gva:HMPREF0424_0802.
- ps_BS + H+ ⇌ Phosphatidylethanolamine + CO2 in the cytosol. Phsophatidyl-L-serine carboxy-lyase (EC 4.1.1.65), encoded by tts:Ththe16_1193.
- Glycerol-3-phosphate + NAD ⇌ NADH + H+ + Glycerone-phosphate in the cytosol. 1.1.1.8-RXN (EC 1.1.1.94), encoded by gva:HMPREF0424_1234.
- NADP + Glycerol-3-phosphate ⇌ NADPH + H+ + Glycerone-phosphate in the cytosol. Glycerol-3-Phosphate Dehydrogenase (Nad(P)+)-(Nadp) (EC 1.1.1.94), encoded by gva:HMPREF0424_1234.
- CTP + 1,2-diacyl-sn-glycerol 3-phosphate ⇌ PPi + CDP-diacylglycerol in the cytosol. CTP:phosphatidate cytidyltransferase (EC 2.7.7.41), encoded by gva:HMPREF0424_0805.
- Glycerol-3-phosphate + CDP-diacylglycerol ⇌ Phosphatidylglycerophosphate + CMP + H+ in the cytosol. CDPdiacylglycerol:sn-glycerol-3-phosphate 3-phosphatidyltransferase (EC 2.7.8.5), encoded by gva:HMPREF0424_0840 or gva:HMPREF0424_1023.
- CTP + Glycerol-3-phosphate ⇌ PPi + CDPglycerol in the cytosol. CTP:sn-glycerol-3-phosphate cytidylyltransferase (EC 2.7.7.39), no gene assigned.

Genes: gva:HMPREF0424_0802, xph:XppCFBP6546_13635, tts:Ththe16_1193, gva:HMPREF0424_1234, gva:HMPREF0424_0840, gva:HMPREF0424_1023, gva:HMPREF0424_0805